Organism: Paenarthrobacter aurescens TC1 ATCC BAA-1386, genome GCF_000014925.1 (Actinomycetota); 8 of 12 orthologous groups of one pathway present.

- AtpA, FoF1-type ATP synthase, alpha subunit (COG0056; EC 7.1.2.2): AAUR_RS12955 (WP_011775259.1, 545 aa)
- AtpD, FoF1-type ATP synthase, beta subunit (COG0055; EC 7.1.2.2): AAUR_RS12945 (WP_014922173.1, 483 aa)
- AtpG, FoF1-type ATP synthase, gamma subunit (COG0224; EC 7.1.2.2): AAUR_RS12950 (WP_011775258.1, 296 aa)
- AtpH, FoF1-type ATP synthase, delta subunit (COG0712; EC 7.1.2.2): AAUR_RS12960 (WP_014922175.1, 275 aa)
- AtpC, FoF1-type ATP synthase, epsilon subunit (COG0355; EC 7.1.2.2): AAUR_RS12940 (WP_014922172.1, 94 aa)
- AtpB, FoF1-type ATP synthase, membrane subunit a (COG0356; EC 7.1.2.2): AAUR_RS12975 (WP_011775262.1, 266 aa)
- AtpF, FoF1-type ATP synthase, membrane subunit b or b' (COG0711; EC 7.1.2.2): AAUR_RS12965 (WP_011775260.1, 185 aa)
- AtpE, FoF1-type ATP synthase, membrane subunit c/Archaeal/vacuolar-type H+-ATPase, subunit K (COG0636; EC 7.1.2.2): AAUR_RS12970 (WP_011775261.1, 72 aa)
Not found in this genome: AtpI (COG3312), AtpZ (COG5336), Atp1 (COG5756), AtpR (COG5757)

Pathway or system: FoF1-type ATP synthase.
